EMBL GEMs Hamadaea tsunoensis DSM 44101: Citric Acid Cycle
Organism: Hamadaea tsunoensis DSM 44101
9 reactions and 13 genes.
The model file names no subsystems; reactions are grouped by the subsystem or pathway that their identifiers have in BiGG, VMH, KEGG or MetaCyc, so a group may be only a fragment of its pathway.

1. Oxoglutarate dehydrogenase (dihydrolipoamide S-succinyltransferase) (AKGDb), EC 2.3.1.61
   Coenzyme A + S Succinyldihydrolipoamide -> Succinyl-CoA + Dihydrolipoamide  (cytosol)
   Genes: WP_027340916.1 or WP_027343320.1

2. Succinyl-CoA synthetase (ADP-forming) (SUCOAS), EC 6.2.1.5
   ATP + Coenzyme A + Succinate <-> ADP + Phosphate + Succinyl-CoA  (cytosol)
   Genes: WP_027341711.1 and WP_027341712.1

3. Fumarase (FUM), EC 4.2.1.2
   Fumarate + H2O <-> L-Malate  (cytosol)
   Genes: WP_027346564.1 or WP_034591211.1

4. Malate dehydrogenase (MDH), EC 1.1.1.37
   L-Malate + Nicotinamide adenine dinucleotide <-> H+ + Nicotinamide adenine dinucleotide - reduced + Oxaloacetate  (cytosol)
   Genes: WP_027341707.1

5. Citrate synthase (CS), EC 2.3.3.3
   Acetyl-CoA + H2O + Oxaloacetate -> Citrate + Coenzyme A + H+  (cytosol)
   Genes: WP_027342478.1 or WP_027345996.1

6. Aconitase (ACONT), EC 4.2.1.3
   Citrate <-> Isocitrate  (cytosol)
   Genes: WP_027343412.1

7. Isocitrate dehydrogenase (NADP) (ICDHyr), EC 1.1.1.42
   Isocitrate + Nicotinamide adenine dinucleotide phosphate <-> 2-Oxoglutarate + CO2 + Nicotinamide adenine dinucleotide phosphate - reduced  (cytosol)
   Genes: WP_027341705.1

8. 2 oxoglutarate decarboxylase (OXGDC), EC 4.1.1.71
   2-Oxoglutarate + H+ -> CO2 + Succinic semialdehyde  (cytosol)
   Genes: WP_027345870.1

9. Citrate lyase (CITL), EC 4.1.3.6
   Citrate -> Acetate + Oxaloacetate  (cytosol)
   Genes: WP_027341243.1

Genes: WP_027343412.1, WP_027340916.1, WP_027343320.1, WP_027341243.1, WP_027342478.1, WP_027345996.1, WP_027346564.1, WP_034591211.1, WP_027341705.1, WP_027341707.1, WP_027345870.1, WP_027341711.1, WP_027341712.1